A KEGG organism pathway
Organism: Cupriavidus cauae (Prokaryotes > Bacteria > Betaproteobacteria > Cupriavidus)
Projected from a reference pathway through KEGG orthologs, so not all of it need apply to this organism.

Reaction sequence 1:
1. L-Glutamate => L-Glutamyl 5-phosphate. ATP + L-Glutamate <=> ADP + L-Glutamyl 5-phosphate (R00239, EC 2.7.2.11). Catalysed by glutamate 5-kinase: proB (KZ686_01245).
2. L-Glutamyl 5-phosphate => L-Glutamate 5-semialdehyde. L-Glutamate 5-semialdehyde + Orthophosphate + NADP+ <=> L-Glutamyl 5-phosphate + NADPH + H+ (R03313, EC 1.2.1.41). Catalysed by glutamate-5-semialdehyde dehydrogenase: KZ686_00905.
3. L-Glutamate 5-semialdehyde <=> (S)-1-Pyrroline-5-carboxylate. L-Glutamate 5-semialdehyde <=> (S)-1-Pyrroline-5-carboxylate + H2O (R03314). Non-enzymatic.
4. (S)-1-Pyrroline-5-carboxylate <=> L-Proline. L-Proline + NADP+ <=> (S)-1-Pyrroline-5-carboxylate + NADPH + H+ (R01251, EC 1.5.1.2). Catalysed by pyrroline-5-carboxylate reductase: proC (KZ686_00750).

Reaction sequence 2:
1. L-Proline => (S)-1-Pyrroline-5-carboxylate. L-Proline + Quinone <=> (S)-1-Pyrroline-5-carboxylate + Hydroquinone (R01253, EC 1.5.5.2). Catalysed by RHH-type transcriptional regulator, proline utilization regulon repressor / proline dehydrogenase / delta 1-pyrroline-5-carboxylate dehydrogenase: putA (KZ686_03120).
2. (S)-1-Pyrroline-5-carboxylate <=> L-Glutamate 5-semialdehyde. L-Glutamate 5-semialdehyde <=> (S)-1-Pyrroline-5-carboxylate + H2O (R03314). Non-enzymatic.
3. L-Glutamate 5-semialdehyde => L-Glutamate. L-Glutamate 5-semialdehyde + NADP+ + H2O <=> L-Glutamate + NADPH + H+ (R13148, EC 1.2.1.88). Catalysed by RHH-type transcriptional regulator, proline utilization regulon repressor / proline dehydrogenase / delta 1-pyrroline-5-carboxylate dehydrogenase: putA.

Reaction sequence 3 (genes listed for only part of it):
1. L-Arginine => L-Ornithine. L-Arginine + H2O <=> L-Ornithine + Urea (R00551, EC 3.5.3.1). Catalysed by arginase: rocF (KZ686_06320). Alternatively: L-Arginine + 2 H2O <=> L-Ornithine + CO2 + 2 Ammonia (R13308, EC 3.5.3.27). Catalysed by arginine dihydrolase: KZ686_14980.
2. L-Ornithine => Putrescine. Reaction R00670. No gene is listed for this step.

Reaction sequence 4 (genes listed for only part of it):
1. L-Arginine => Agmatine. L-Arginine <=> Agmatine + CO2 (R00566, EC 4.1.1.19). Catalysed by arginine decarboxylase: KZ686_06600.
2. Agmatine => Putrescine. Reaction R01157. No gene is listed for this step.
3. New starting compound: S-Adenosyl-L-methionine => S-Adenosylmethioninamine. Reaction R00178. No gene is listed for this step.
4. S-Adenosylmethioninamine + Putrescine => Spermidine. S-Adenosylmethioninamine + Putrescine <=> 5'-Methylthioadenosine + Spermidine (R01920, EC 2.5.1.16). Catalysed by spermidine synthase: KZ686_14335, KZ686_00955.

Further reactions:
* N4-Acetylaminobutanal => 4-Acetamidobutanoate. N4-Acetylaminobutanal + NAD+ + H2O <=> 4-Acetamidobutanoate + NADH + H+ (R05050, EC 1.2.1.3). Catalysed by aldehyde dehydrogenase (NAD+): KZ686_11950, KZ686_14730, KZ686_21375.
* gamma-Glutamyl-gamma-aminobutyraldehyde => 4-(L-gamma-Glutamylamino)butanoate. gamma-Glutamyl-gamma-aminobutyraldehyde + NAD+ + H2O <=> 4-(L-gamma-Glutamylamino)butanoate + NADH + H+ (R07417, EC 1.2.1.99). Catalysed by 4-(gamma-glutamylamino)butanal dehydrogenase: KZ686_18445.
* gamma-Glutamyl-gamma-aminobutyraldehyde => 4-(L-gamma-Glutamylamino)butanoate. gamma-Glutamyl-gamma-aminobutyraldehyde + NADP+ + H2O <=> 4-(L-gamma-Glutamylamino)butanoate + NADPH + H+ (R07418, EC 1.2.1.99). Catalysed by 4-(gamma-glutamylamino)butanal dehydrogenase: KZ686_18445.
* (S)-1-Pyrroline-5-carboxylate <=> L-Proline. L-Proline + NAD+ <=> (S)-1-Pyrroline-5-carboxylate + NADH + H+ (R01248, EC 1.5.1.2). Catalysed by pyrroline-5-carboxylate reductase: proC.
* 4-Guanidinobutanamide => 4-Guanidinobutanoate. 4-Guanidinobutanamide + H2O <=> 4-Guanidinobutanoate + Ammonia (R03180, EC 3.5.1.4). Catalysed by amidase: KZ686_13775, KZ686_17455, KZ686_23895, KZ686_03925.
* Octopine => L-Arginine. Octopine + H2O + Acceptor <=> L-Arginine + Pyruvate + Reduced acceptor (R12707). Catalysed by octopine oxidase subunit A: KZ686_17760; octopine oxidase subunit B: KZ686_17750.
* 4-Aminobutyraldehyde => 4-Aminobutanoate. 4-Aminobutyraldehyde + NADP+ + H2O <=> 4-Aminobutanoate + NADPH + H+ (R01986, EC 1.2.1.3). Catalysed by aldehyde dehydrogenase (NAD+): KZ686_11950, KZ686_14730, KZ686_21375.
* 4-Aminobutyraldehyde => 4-Aminobutanoate. 4-Aminobutyraldehyde + NAD+ + H2O <=> 4-Aminobutanoate + NADH + H+ (R02549, EC 1.2.1.3). Catalysed by aldehyde dehydrogenase (NAD+): KZ686_11950, KZ686_14730, KZ686_21375.
* Creatinine => N-Methylhydantoin. Creatinine + H2O <=> N-Methylhydantoin + Ammonia (R02922, EC 3.5.4.21). Catalysed by cytosine/creatinine deaminase: KZ686_22535.
* L-Glutamate 5-semialdehyde => L-Glutamate. L-Glutamate 5-semialdehyde + NAD+ + H2O <=> L-Glutamate + NADH + H+ (R00245, EC 1.2.1.88). Catalysed by RHH-type transcriptional regulator, proline utilization regulon repressor / proline dehydrogenase / delta 1-pyrroline-5-carboxylate dehydrogenase: putA.
* (S)-1-Pyrroline-5-carboxylate => L-Glutamate. (S)-1-Pyrroline-5-carboxylate + NAD+ + 2 H2O <=> L-Glutamate + NADH + H+ (R00707, EC 1.2.1.88). Catalysed by RHH-type transcriptional regulator, proline utilization regulon repressor / proline dehydrogenase / delta 1-pyrroline-5-carboxylate dehydrogenase: putA.
* L-Proline => Hydroxyproline. L-Proline + 2-Oxoglutarate + Oxygen <=> Hydroxyproline + Succinate + CO2 (R01252, EC 1.14.11.2). Catalysed by prolyl 4-hydroxylase: KZ686_01220.
* L-1-Pyrroline-3-hydroxy-5-carboxylate => Hydroxyproline. Hydroxyproline + NAD+ <=> L-1-Pyrroline-3-hydroxy-5-carboxylate + NADH + H+ (R03291, EC 1.5.1.2). Catalysed by pyrroline-5-carboxylate reductase: proC.
* L-1-Pyrroline-3-hydroxy-5-carboxylate => Hydroxyproline. Hydroxyproline + NADP+ <=> L-1-Pyrroline-3-hydroxy-5-carboxylate + NADPH + H+ (R03293, EC 1.5.1.2). Catalysed by pyrroline-5-carboxylate reductase: proC.
* L-4-Hydroxyglutamate semialdehyde => L-erythro-4-Hydroxyglutamate. L-erythro-4-Hydroxyglutamate + NADH + H+ <=> L-4-Hydroxyglutamate semialdehyde + NAD+ + H2O (R05051, EC 1.2.1.88). Catalysed by RHH-type transcriptional regulator, proline utilization regulon repressor / proline dehydrogenase / delta 1-pyrroline-5-carboxylate dehydrogenase: putA.
* L-erythro-4-Hydroxyglutamate => (4R)-4-Hydroxy-2-oxoglutarate. D-Aspartate + (4R)-4-Hydroxy-2-oxoglutarate <=> Oxaloacetate + L-erythro-4-Hydroxyglutamate (R05053, EC 2.6.1.21). Catalysed by D-alanine transaminase: KZ686_21170.
* L-1-Pyrroline-3-hydroxy-5-carboxylate => L-erythro-4-Hydroxyglutamate. L-1-Pyrroline-3-hydroxy-5-carboxylate + NAD+ + 2 H2O <=> L-erythro-4-Hydroxyglutamate + NADH + H+ (R04444, EC 1.2.1.88). Catalysed by RHH-type transcriptional regulator, proline utilization regulon repressor / proline dehydrogenase / delta 1-pyrroline-5-carboxylate dehydrogenase: putA.
* L-1-Pyrroline-3-hydroxy-5-carboxylate => L-erythro-4-Hydroxyglutamate. L-1-Pyrroline-3-hydroxy-5-carboxylate + NADP+ + 2 H2O <=> L-erythro-4-Hydroxyglutamate + NADPH + H+ (R04445, EC 1.2.1.88). Catalysed by RHH-type transcriptional regulator, proline utilization regulon repressor / proline dehydrogenase / delta 1-pyrroline-5-carboxylate dehydrogenase: putA.
* 1-Pyrroline-2-carboxylate => L-Proline. L-Proline + NAD+ <=> 1-Pyrroline-2-carboxylate + NADH + H+ (R01246, EC 1.5.1.1). Catalysed by 1-piperideine-2-carboxylate/1-pyrroline-2-carboxylate reductase [NAD(P)H]: KZ686_03315.
* 1-Pyrroline-2-carboxylate => L-Proline. L-Proline + NADP+ <=> 1-Pyrroline-2-carboxylate + NADPH + H+ (R01249, EC 1.5.1.1). Catalysed by 1-piperideine-2-carboxylate/1-pyrroline-2-carboxylate reductase [NAD(P)H]: KZ686_03315.
* L-Ornithine <=> L-Proline. L-Ornithine <=> L-Proline + Ammonia (R00671, EC 4.3.1.12). Catalysed by ornithine cyclodeaminase: KZ686_14975.
* Peptide => L-Proline. Peptide + H2O <=> L-Proline + Peptide (R00135, EC 3.4.11.5). Catalysed by proline iminopeptidase: KZ686_11250, pip (KZ686_23970).

This pathway is Arginine and proline metabolism - Cupriavidus cauae.
KEGG pathway ccax00330
Class: Metabolism > Amino acid metabolism

Modules complete in this genome:
* Proline biosynthesis, glutamate => proline (M00015)
* Proline degradation, proline => glutamate (M00970)
